Lipoate biosynthesis in Candidatus Koribacter versatilis Ellin345

Genome GCF_000014005.1 (Acidobacteriota); 2 of 3 orthologous groups present.

- LipA, Lipoate synthase (COG0320; EC 2.8.1.8): ACID345_RS23355 (WP_011525284.1, 304 aa)
- LipB, Lipoate-protein ligase B (COG0321; EC 2.3.1.181): ACID345_RS22380 (WP_011525102.1, 251 aa)
Not found in this genome: LplA (COG0095)
